One subsystem of AGORA2 Erysipelatoclostridium ramosum ERR1203924, a genome-scale metabolic model of Erysipelatoclostridium ramosum ERR1203924, version 2.01: 10 reactions and 12 genes.

- D-Erythrose 4-phosphate + H2O + Phosphoenolpyruvate → 2-Dehydro-3-deoxy-D-arabino-heptonate 7-phosphate + phosphate in the cytosol. 3-deoxy-D-arabino-heptulosonate 7-phosphate synthetase (EC 4.1.2.15), encoded by unknown gene and (ERR1203924.contigs.RAST.CDS.591 or ERR1203924.contigs.RAST.CDS.62 or ERR1203924.contigs.RAST.CDS.1355 or ERR1203924.contigs.RAST.CDS.1639) and unknown gene.
- 2-Dehydro-3-deoxy-D-arabino-heptonate 7-phosphate → 3-Dehydroquinate + phosphate in the cytosol. 3-dehydroquinate synthase (EC 4.2.3.4), encoded by ERR1203924.contigs.RAST.CDS.590.
- 3-Dehydroquinate → 3-Dehydroshikimate + H2O in the cytosol. 3-dehydroquinate dehydratase, irreversible (EC 4.2.1.10), encoded by ERR1203924.contigs.RAST.CDS.472.
- 3-Dehydroshikimate + H+ + NADPH ⇌ NADP+ + Shikimate in the cytosol. shikimate dehydrogenase (EC 1.1.1.25), encoded by ERR1203924.contigs.RAST.CDS.3066.
- ATP + Shikimate → ADP + H+ + Shikimate 5-phosphate in the cytosol. shikimate kinase (EC 2.7.1.71), encoded by ERR1203924.contigs.RAST.CDS.586.
- Phosphoenolpyruvate + Shikimate 5-phosphate ⇌ 5-O-(1-Carboxyvinyl)-3-phosphoshikimate + phosphate in the cytosol. 3-phosphoshikimate 1-carboxyvinyltransferase (EC 2.5.1.19), encoded by ERR1203924.contigs.RAST.CDS.589.
- 5-O-(1-Carboxyvinyl)-3-phosphoshikimate → chorismate + phosphate in the cytosol. chorismate synthase (EC 4.2.3.5), encoded by ERR1203924.contigs.RAST.CDS.588.
- chorismate → Prephenate in the cytosol. chorismate mutase (EC 5.4.99.5), no gene assigned.
- H+ + Prephenate → CO2 + H2O + keto-phenylpyruvate in the cytosol. prephenate dehydratase (EC 4.2.1.51), encoded by ERR1203924.contigs.RAST.CDS.587.
- 2-Oxoglutarate + L-phenylalanine ⇌ L-glutamate + keto-phenylpyruvate in the cytosol. Phenylalanine Transaminase (EC 2.6.1.1, 2.6.1.42, 2.6.1.5, 2.6.1.57, 2.6.1.58, 2.6.1.9), encoded by ERR1203924.contigs.RAST.CDS.3219 and unknown gene.

Subsystem: Phenylalanine metabolism